One subsystem of EMBL GEMs Tepidimicrobium xylanilyticum DSM 23310, a genome-scale metabolic model of Tepidimicrobium xylanilyticum DSM 23310: 17 reactions and 8 genes.
The model file names no subsystems; reactions are grouped by the subsystem or pathway that their identifiers have in BiGG, VMH, KEGG or MetaCyc, so a group may be only a fragment of its pathway.

- Acetyl-CoA + L-Homoserine <-> CoA + O Acetyl L homoserine in the cytosol. Homoserine O trans acetylase (EC 2.3.1.31), encoded by WP_093752277.1.
- Hydrogen sulfide + O Acetyl L homoserine -> Acetate + H+ + L-Homocysteine in the cytosol. O acetylhomoserine  thiol  lyase (EC 2.5.1.49), encoded by WP_093750143.1.
- 5-Methyltetrahydrofolate + L-Homocysteine -> H+ + L-Methionine + 5,6,7,8-Tetrahydrofolate in the cytosol. Methionine synthase (EC 2.1.1.13), encoded by WP_093750541.1.
- ATP + H2O + L-Methionine -> S-Adenosyl-L-methionine + Phosphate + Diphosphate in the cytosol. Methionine adenosyltransferase (EC 2.5.1.6), encoded by WP_093750017.1.
- S-Adenosyl-L-methionine + Cytosine <-> S-Adenosyl-L-homocysteine + H+ + 5-Methylcytosine in the cytosol. Cytosine 5 methyltransferase (EC 2.1.1.37), no gene assigned.
- H2O + L-Methionine -> 2-Oxobutanoate + Ammonium + Methanethiol in the cytosol. Methionine g lyase (EC 4.4.1.11), encoded by WP_093750143.1.
- Hydrogen peroxide + L-Methionine -> H2O + L-Methionine Sulfoxide in the cytosol. Methionine oxidation (spontaneous), spontaneous (no gene).
- L-Methionine Sulfoxide + Reduced thioredoxin -> H2O + L-Methionine + Oxidized thioredoxin in the cytosol. L-methionine-S-oxide reductase (EC 1.8.4.14), encoded by WP_093749909.1 or WP_093752925.1 or (WP_093752925.1 and WP_093753154.1).
- Hydrogen peroxide + L-Methionine -> H2O + L-methionine-R-sulfoxide in the cytosol. Methionine oxidation 2 (spontaneous), spontaneous (no gene).
- L-methionine-R-sulfoxide + Reduced thioredoxin -> H2O + L-Methionine + Oxidized thioredoxin in the cytosol. L-methionine-R-sulfoxide reductase (EC 1.8.4.14), encoded by WP_093749909.1.
- L-Cysteine + O Acetyl L homoserine -> Acetate + L-Cystathionine + H+ in the cytosol. Metb1 (EC 2.5.1.48), encoded by WP_093750143.1.
- L-Cystathionine + H2O -> 2-Oxobutanoate + L-Cysteine + Ammonium in the cytosol. Cystathionine g lyase (EC 4.4.1.1), encoded by WP_093750143.1.
- L-Cysteine + O-Succinyl-L-homoserine -> L-Cystathionine + H+ + Succinate in the cytosol. O-succinylhomoserine lyase (L-cysteine) (EC 2.5.1.48), encoded by WP_093750143.1.
- L-Cystathionine + H2O -> L-Homocysteine + Ammonium + Pyruvate in the cytosol. Cystathionine b-lyase (EC 4.4.1.8), encoded by WP_093750119.1.
- L-Homoserine + Succinyl-CoA -> CoA + O-Succinyl-L-homoserine in the cytosol. Homoserine O-succinyltransferase (EC 2.3.1.46), no gene assigned.
- Hydrogen sulfide + O-Succinyl-L-homoserine -> H+ + L-Homocysteine + Succinate in the cytosol. O-succinylhomoserine lyase (H2S) (EC 2.5.1.48), encoded by WP_093750143.1.
- H2O + O-Succinyl-L-homoserine -> 2-Oxobutanoate + H+ + Ammonium + Succinate in the cytosol. O succinylhomoserine lyase  elimination   reversible (EC 4.2.99.9), encoded by WP_093750143.1.

Subsystem: Methionine Metabolism